Lipoic acid metabolism - Photorhabdus thracensis
KEGG pathway ptt00785
Organism: Photorhabdus thracensis (Prokaryotes > Bacteria > Enterobacteria > Photorhabdus)
The steps and any description are KEGG's general ones. This genome's genes are matched to them by orthology.
Class: Metabolism > Metabolism of cofactors and vitamins

Pyruvate oxidation, pyruvate => acetyl-CoA (module M00307, complete in this genome):
(1) Pyruvate + Thiamin diphosphate => 2-(alpha-Hydroxyethyl)thiamine diphosphate. Pyruvate + Thiamin diphosphate <=> 2-(alpha-Hydroxyethyl)thiamine diphosphate + CO2 (R00014, EC 1.2.4.1). Catalysed by pyruvate dehydrogenase E1 component: aceE (VY86_15050).
(2) 2-(alpha-Hydroxyethyl)thiamine diphosphate + Enzyme N6-(lipoyl)lysine <=> [Dihydrolipoyllysine-residue acetyltransferase] S-acetyldihydrolipoyllysine + Thiamin diphosphate (R03270, EC 1.2.4.1). Catalysed by pyruvate dehydrogenase E1 component: aceE.
(3) [Dihydrolipoyllysine-residue acetyltransferase] S-acetyldihydrolipoyllysine => Acetyl-CoA + Enzyme N6-(dihydrolipoyl)lysine. Acetyl-CoA + Enzyme N6-(dihydrolipoyl)lysine <=> CoA + [Dihydrolipoyllysine-residue acetyltransferase] S-acetyldihydrolipoyllysine (R02569, EC 2.3.1.12). Catalysed by pyruvate dehydrogenase E2 component (dihydrolipoyllysine-residue acetyltransferase): aceF (VY86_15055).
  Alternative to steps 1-3: Pyruvate => Acetyl-CoA. Pyruvate + CoA + NAD+ <=> Acetyl-CoA + CO2 + NADH + H+ (R00209, EC 1.2.1.104). Catalysed by pyruvate dehydrogenase E1 component: aceE; dihydrolipoyl dehydrogenase: VY86_15060; pyruvate dehydrogenase E2 component (dihydrolipoyllysine-residue acetyltransferase): aceF.
(4) Enzyme N6-(dihydrolipoyl)lysine <=> Enzyme N6-(lipoyl)lysine. Enzyme N6-(dihydrolipoyl)lysine + NAD+ <=> Enzyme N6-(lipoyl)lysine + NADH + H+ (R07618, EC 1.8.1.4). Catalysed by dihydrolipoyl dehydrogenase: VY86_15060.

Lipoic acid biosynthesis, plants and bacteria, octanoyl-ACP => dihydrolipoyl-E2/H (module M00881, complete in this genome):
(1) Octanoyl-[acp] => [Lipoyl-carrier protein E2]-N6-octanoyl-L-lysine. Octanoyl-[acp] + Lipoyl-carrier protein E2 <=> [Lipoyl-carrier protein E2]-N6-octanoyl-L-lysine + Acyl-carrier protein (R12427, EC 2.3.1.181). Catalysed by lipoyl(octanoyl) transferase: VY86_01340.
(2) [Lipoyl-carrier protein E2]-N6-octanoyl-L-lysine => Enzyme N6-(dihydrolipoyl)lysine. [Lipoyl-carrier protein E2]-N6-octanoyl-L-lysine + [Fe-S] cluster scaffold protein carrying a [4Fe-4S]2+ cluster + 2 S-Adenosyl-L-methionine + 2 Reduced [2Fe-2S] ferredoxin + 8 H+ <=> Enzyme N6-(dihydrolipoyl)lysine + [Fe-S] cluster scaffold protein + 2 Hydrogen sulfide + 4 Fe2+ + 2 L-Methionine + 2 5'-Deoxyadenosine + 2 Oxidized [2Fe-2S] ferredoxin (R12423, EC 2.8.1.8). Catalysed by lipoyl synthase: VY86_01345.
(3) From the substrate of step 1: Octanoyl-[acp] => [Glycine cleavage system H]-N6-octanoyl-L-lysine. Octanoyl-[acp] + Glycine cleavage system H <=> [Glycine cleavage system H]-N6-octanoyl-L-lysine + Acyl-carrier protein (R12428, EC 2.3.1.181). Catalysed by lipoyl(octanoyl) transferase: VY86_01340.
(4) [Glycine cleavage system H]-N6-octanoyl-L-lysine => Dihydrolipoylprotein. [Glycine cleavage system H]-N6-octanoyl-L-lysine + [Fe-S] cluster scaffold protein carrying a [4Fe-4S]2+ cluster + 2 S-Adenosyl-L-methionine + 2 Reduced [2Fe-2S] ferredoxin + 8 H+ <=> Dihydrolipoylprotein + [Fe-S] cluster scaffold protein + 2 Hydrogen sulfide + 4 Fe2+ + 2 L-Methionine + 2 5'-Deoxyadenosine + 2 Oxidized [2Fe-2S] ferredoxin (R12424, EC 2.8.1.8). Catalysed by lipoyl synthase: VY86_01345.

Glycine cleavage system (module M00621, complete in this genome):
(1) Glycine + Lipoylprotein <=> [Protein]-S8-aminomethyldihydrolipoyllysine + CO2 (R03425, EC 1.4.4.2). Catalysed by glycine cleavage system P protein (glycine dehydrogenase): VY86_14490.
(2) [Protein]-S8-aminomethyldihydrolipoyllysine + Tetrahydrofolate <=> Dihydrolipoylprotein + 5,10-Methylenetetrahydrofolate + Ammonia (R04125, EC 2.1.2.10). Catalysed by glycine cleavage system T protein (aminomethyltransferase): gcvT (VY86_14500).
(3) Dihydrolipoylprotein <=> Lipoylprotein. Dihydrolipoylprotein + NAD+ <=> Lipoylprotein + NADH + H+ (R03815, EC 1.8.1.4). Catalysed by dihydrolipoyl dehydrogenase: VY86_15060.
(4) From the substrate of step 2: Glycine + Tetrahydrofolate => Ammonia + 5,10-Methylenetetrahydrofolate. Glycine + Tetrahydrofolate + NAD+ <=> 5,10-Methylenetetrahydrofolate + Ammonia + CO2 + NADH + H+ (R01221, EC 1.4.1.27). Catalysed by glycine cleavage system P protein (glycine dehydrogenase): VY86_14490; dihydrolipoyl dehydrogenase: VY86_15060; glycine cleavage system T protein (aminomethyltransferase): gcvT; glycine cleavage system H protein: VY86_14495.

Further reactions:
  2-Oxoglutarate + Thiamin diphosphate => 3-Carboxy-1-hydroxypropyl-ThPP. 2-Oxoglutarate + Thiamin diphosphate <=> 3-Carboxy-1-hydroxypropyl-ThPP + CO2 (R00621, EC 1.2.4.2). Catalysed by 2-oxoglutarate dehydrogenase E1 component: VY86_14430.
  3-Carboxy-1-hydroxypropyl-ThPP + Enzyme N6-(lipoyl)lysine <=> [Dihydrolipoyllysine-residue succinyltransferase] S-succinyldihydrolipoyllysine + Thiamin diphosphate (R03316, EC 1.2.4.2). Catalysed by 2-oxoglutarate dehydrogenase E1 component: VY86_14430.
  Links Thiamin diphosphate + 3-Methyl-2-oxobutanoic acid and 2-Methyl-1-hydroxypropyl-ThPP. 3-Methyl-2-oxobutanoic acid + Thiamin diphosphate <=> 2-Methyl-1-hydroxypropyl-ThPP + CO2 (R07599, EC 1.2.4.4). Catalysed by 2-oxoisovalerate dehydrogenase E1 component: VY86_21735.
  Links 2-Methyl-1-hydroxypropyl-ThPP + Enzyme N6-(lipoyl)lysine and Thiamin diphosphate + [Dihydrolipoyllysine-residue (2-methylpropanoyl)transferase] S-(2-methylpropanoyl)dihydrolipoyllysine. 2-Methyl-1-hydroxypropyl-ThPP + Enzyme N6-(lipoyl)lysine <=> [Dihydrolipoyllysine-residue (2-methylpropanoyl)transferase] S-(2-methylpropanoyl)dihydrolipoyllysine + Thiamin diphosphate (R07600, EC 1.2.4.4). Catalysed by 2-oxoisovalerate dehydrogenase E1 component: VY86_21735.
  Links Thiamin diphosphate + 4-Methyl-2-oxopentanoate and 3-Methyl-1-hydroxybutyl-ThPP. 4-Methyl-2-oxopentanoate + Thiamin diphosphate <=> 3-Methyl-1-hydroxybutyl-ThPP + CO2 (R07601, EC 1.2.4.4). Catalysed by 2-oxoisovalerate dehydrogenase E1 component: VY86_21735.
  Links 3-Methyl-1-hydroxybutyl-ThPP + Enzyme N6-(lipoyl)lysine and Thiamin diphosphate + [Dihydrolipoyllysine-residue (2-methylpropanoyl)transferase] S-(3-methylbutanoyl)dihydrolipoyllysine. 3-Methyl-1-hydroxybutyl-ThPP + Enzyme N6-(lipoyl)lysine <=> [Dihydrolipoyllysine-residue (2-methylpropanoyl)transferase] S-(3-methylbutanoyl)dihydrolipoyllysine + Thiamin diphosphate (R07602, EC 1.2.4.4). Catalysed by 2-oxoisovalerate dehydrogenase E1 component: VY86_21735.
  Links Thiamin diphosphate + (S)-3-Methyl-2-oxopentanoic acid and 2-Methyl-1-hydroxybutyl-ThPP. (S)-3-Methyl-2-oxopentanoic acid + Thiamin diphosphate <=> 2-Methyl-1-hydroxybutyl-ThPP + CO2 (R07603, EC 1.2.4.4). Catalysed by 2-oxoisovalerate dehydrogenase E1 component: VY86_21735.
  Links 2-Methyl-1-hydroxybutyl-ThPP + Enzyme N6-(lipoyl)lysine and Thiamin diphosphate + [Dihydrolipoyllysine-residue (2-methylpropanoyl)transferase] S-(2-methylbutanoyl)dihydrolipoyllysine. 2-Methyl-1-hydroxybutyl-ThPP + Enzyme N6-(lipoyl)lysine <=> [Dihydrolipoyllysine-residue (2-methylpropanoyl)transferase] S-(2-methylbutanoyl)dihydrolipoyllysine + Thiamin diphosphate (R07604, EC 1.2.4.4). Catalysed by 2-oxoisovalerate dehydrogenase E1 component: VY86_21735.
  [Dihydrolipoyllysine-residue succinyltransferase] S-glutaryldihydrolipoyllysine => Enzyme N6-(dihydrolipoyl)lysine + Glutaryl-CoA. Glutaryl-CoA + Enzyme N6-(dihydrolipoyl)lysine <=> CoA + [Dihydrolipoyllysine-residue succinyltransferase] S-glutaryldihydrolipoyllysine (R02571, EC 2.3.1.61). Catalysed by 2-oxoglutarate dehydrogenase E2 component (dihydrolipoamide succinyltransferase): VY86_14425.
  [Dihydrolipoyllysine-residue succinyltransferase] S-succinyldihydrolipoyllysine => Succinyl-CoA + Enzyme N6-(dihydrolipoyl)lysine. Succinyl-CoA + Enzyme N6-(dihydrolipoyl)lysine <=> CoA + [Dihydrolipoyllysine-residue succinyltransferase] S-succinyldihydrolipoyllysine (R02570, EC 2.3.1.61). Catalysed by 2-oxoglutarate dehydrogenase E2 component (dihydrolipoamide succinyltransferase): VY86_14425.

Modules complete in this genome:
  Glycine cleavage system (M00621)
  Pyruvate oxidation, pyruvate => acetyl-CoA (M00307)
  Lipoic acid biosynthesis, plants and bacteria, octanoyl-ACP => dihydrolipoyl-E2/H (M00881)
